# Cell cycle organisation > DNA replication > initiation > GINS DNA replication fork maintenance complex > component SLD5

Organism: Ananas comosus
Source: MapMan bin assignment (PLAZA 5.0)

Genes assigned to this bin (1):
- LOC109727804 (DNA replication complex GINS protein SLD5)

Identifier: 13.2.2.5.4
Parent bin: Cell cycle organisation > DNA replication > initiation > GINS DNA replication fork maintenance complex
